# Protein translocation > nucleus > nucleocytoplasmic transport > nuclear pore complex (NPC) > central subcomplex

Organism: Carica papaya
Source: MapMan bin assignment (PLAZA 5.0)

Protein translocation > nucleus > nucleocytoplasmic transport > nuclear pore complex (NPC) > central subcomplex > nucleoporin (NUP98) (1):
- Cpa.g.sc37.114

Protein translocation > nucleus > nucleocytoplasmic transport > nuclear pore complex (NPC) > central subcomplex > nucleoporin (NUP62) (2):
Cpa.g.sc22.4, Cpa.g.sc22.5

Protein translocation > nucleus > nucleocytoplasmic transport > nuclear pore complex (NPC) > central subcomplex > nucleoporin (NUP58) (1):
Cpa.g.c44085

Protein translocation > nucleus > nucleocytoplasmic transport > nuclear pore complex (NPC) > central subcomplex > nucleoporin (NUP54) (1):
- Cpa.g.sc43.12

Protein translocation > nucleus > nucleocytoplasmic transport > nuclear pore complex (NPC) > central subcomplex > nucleoporin (NUP35) (1):
Cpa.g.c40702

Identifier: 23.5.1.1.6
Parent bin: Protein translocation > nucleus > nucleocytoplasmic transport > nuclear pore complex (NPC)
Child terms with annotated genes: Protein translocation > nucleus > nucleocytoplasmic transport > nuclear pore complex (NPC) > central subcomplex > nucleoporin (NUP98) (1); Protein translocation > nucleus > nucleocytoplasmic transport > nuclear pore complex (NPC) > central subcomplex > nucleoporin (NUP62) (2); Protein translocation > nucleus > nucleocytoplasmic transport > nuclear pore complex (NPC) > central subcomplex > nucleoporin (NUP58) (1); Protein translocation > nucleus > nucleocytoplasmic transport > nuclear pore complex (NPC) > central subcomplex > nucleoporin (NUP54) (1); Protein translocation > nucleus > nucleocytoplasmic transport > nuclear pore complex (NPC) > central subcomplex > nucleoporin (NUP35) (1)
